One subsystem of Gut microbiome atlas model msp_0440, a genome-scale metabolic model of unclassified Roseburia (metagenomic species pangenome msp_0440): 4 reactions.
The model file names no subsystems; reactions are grouped by the subsystem or pathway that their identifiers have in BiGG, VMH, KEGG or MetaCyc, so a group may be only a fragment of its pathway.

1. 3,4-Dihydroxyphenylethyleneglycol:NAD+ oxidoreductase, EC 1.1.1.1
   NADH + H+ + 3,4-Dihydroxymandelaldehyde => NAD + 3,4-Dihydroxyphenylethyleneglycol  (cytosol)

2. 2,4-dihydroxyhept-2-enedioate hydro-lyase, EC 4.2.1.-
   H2O + 2-Hydroxyhepta-2,4-dienedioate <=> 2,4-Dihydroxyhept-2-enedioate  (cytosol)

3. rxn01203, EC 4.1.2.-
   2,4-Dihydroxyhept-2-enedioate => Pyruvate + 4-Oxobutanoate  (cytosol)

4. rxn02883, EC 4.2.1.-
   2,4-Dihydroxyhept-2-enedioate => H2O + 2-Oxohept-3-enedioate  (cytosol)

Subsystem: Tyrosine metabolism